Pathway: O-Antigen nucleotide sugar biosynthesis - Euwallacea fornicatus (polyphagous shot-hole borer)
KEGG pathway efor00541
Organism: Euwallacea fornicatus (polyphagous shot-hole borer) (Eukaryotes > Animals > Insects > Coleoptera)
Derived from the reference map by orthology, which does not show that the pathway is active here.
Only part of this genome's gene assignments is listed here.
Class: Metabolism > Glycan biosynthesis and metabolism

GDP-L-Fuc biosynthesis, GDP-Man => GDP-L-Fuc (module M01016, complete in this genome):
1. GDP-mannose => GDP-4-dehydro-6-deoxy-D-mannose. GDP-mannose <=> GDP-4-dehydro-6-deoxy-D-mannose + H2O (R00888, EC 4.2.1.47). Catalysed by GDPmannose 4,6-dehydratase: Gmd (136344382).
2. GDP-4-dehydro-6-deoxy-D-mannose => GDP-L-fucose. GDP-L-fucose + NADP+ <=> GDP-4-dehydro-6-deoxy-D-mannose + NADPH + H+ (R05692, EC 1.1.1.271). Catalysed by GDP-L-fucose synthase: Gmer (136347482).

Further reactions:
UDP-glucose => UDP-glucuronate. UDP-glucose + H2O + 2 NAD+ <=> UDP-glucuronate + 2 NADH + 2 H+ (R00286, EC 1.1.1.22). Catalysed by UDPglucose 6-dehydrogenase: sgl (136349231).
N-Acetyl-D-mannosamine 6-phosphate <=> N-Acetylneuraminate 9-phosphate. N-Acetylneuraminate 9-phosphate + Orthophosphate <=> N-Acetyl-D-mannosamine 6-phosphate + Phosphoenolpyruvate + H2O (R04435, EC 2.5.1.56, 2.5.1.57). Catalysed by sialic acid synthase: NANS (136340738).
N-Acetylneuraminate 9-phosphate => N-Acetylneuraminate. N-Acetylneuraminate 9-phosphate + H2O <=> N-Acetylneuraminate + Orthophosphate (R01805, EC 3.1.3.29). Catalysed by N-acylneuraminate-9-phosphatase: 136341428.
D-Mannose 6-phosphate => 3-Deoxy-D-glycero-D-galacto-non-2-ulopyranosonate 9-phosphate. Phosphoenolpyruvate + D-Mannose 6-phosphate + H2O <=> 3-Deoxy-D-glycero-D-galacto-non-2-ulopyranosonate 9-phosphate + Orthophosphate (R11439, EC 2.5.1.132). Catalysed by sialic acid synthase: NANS.
D-Mannose 1-phosphate <=> GDP-mannose. GTP + D-Mannose 1-phosphate <=> Diphosphate + GDP-mannose (R00885, EC 2.7.7.13). Catalysed by mannose-1-phosphate guanylyltransferase: Gmppa (136340538), Gmppb (136342223).
D-Glucose 1-phosphate <=> UDP-glucose. UTP + D-Glucose 1-phosphate <=> Diphosphate + UDP-glucose (R00289, EC 2.7.7.9). Catalysed by UTP--glucose-1-phosphate uridylyltransferase: UGP (136346242).
N-Acetyl-alpha-D-glucosamine 1-phosphate => UDP-N-acetyl-alpha-D-glucosamine. UTP + N-Acetyl-alpha-D-glucosamine 1-phosphate <=> Diphosphate + UDP-N-acetyl-alpha-D-glucosamine (R00416, EC 2.7.7.23). Catalysed by UDP-N-acetylglucosamine/UDP-N-acetylgalactosamine diphosphorylase: 136345079, mmy (136348463).

Modules complete in this genome:
GDP-L-Fuc biosynthesis, GDP-Man => GDP-L-Fuc (M01016)
